Glycerolipid metabolism - Candidatus Competibacteraceae bacterium Lyne_18-Q3-R50-59_BATAC.383_cln
KEGG pathway cbly00561
Organism: Candidatus Competibacteraceae bacterium Lyne_18-Q3-R50-59_BATAC.383_cln (Prokaryotes > Bacteria > other Gammaproteobacteria > unclassified Gammaproteobacteria)
Derived from the reference map by orthology, which does not show that the pathway is active here.
Only part of this genome's gene assignments is listed here.
Class: Metabolism > Lipid metabolism

Reactions:
Acyl phosphate + sn-Glycerol 3-phosphate => 1-Acyl-sn-glycerol 3-phosphate. Acyl phosphate + sn-Glycerol 3-phosphate <=> 1-Acyl-sn-glycerol 3-phosphate + Orthophosphate (R12241, EC 2.3.1.275). Catalysed by acyl phosphate:glycerol-3-phosphate acyltransferase: plsY (IPM89_11335).
Acyl-[acyl-carrier protein] => Acyl phosphate. Acyl-[acyl-carrier protein] + Orthophosphate <=> Acyl phosphate + Acyl-carrier protein (R12240, EC 2.3.1.274). Catalysed by phosphate acyltransferase: plsX (IPM89_04365).
